# Pentose phosphate pathway - Geomonas diazotrophica
KEGG pathway gnt00030
Organism: Geomonas diazotrophica (Prokaryotes > Bacteria > Thermodesulfobacteriota > Geomonas)
Projected from a reference pathway through KEGG orthologs, so not all of it need apply to this organism.
Class: Metabolism > Carbohydrate metabolism

[Pentose phosphate pathway, non-oxidative phase, fructose-6P => ribose-5P (module M00007, complete in this genome)]
1. D-Fructose 6-phosphate + D-Glyceraldehyde 3-phosphate <=> D-Erythrose 4-phosphate + D-Xylulose 5-phosphate (R01067, EC 2.2.1.1). Catalysed by transketolase: KP003_00075, KP003_00080, tkt (KP003_12700).
2. D-Erythrose 4-phosphate + D-Fructose 6-phosphate <=> Sedoheptulose 7-phosphate + D-Glyceraldehyde 3-phosphate. Sedoheptulose 7-phosphate + D-Glyceraldehyde 3-phosphate <=> D-Erythrose 4-phosphate + D-Fructose 6-phosphate (R08575, EC 2.2.1.2). Catalysed by transaldolase: fsa (KP003_01970).
3. Sedoheptulose 7-phosphate + D-Glyceraldehyde 3-phosphate <=> D-Ribose 5-phosphate + D-Xylulose 5-phosphate (R01641, EC 2.2.1.1). Catalysed by transketolase: KP003_00075, KP003_00080, tkt.
4. D-Xylulose 5-phosphate <=> D-Ribulose 5-phosphate. D-Ribulose 5-phosphate <=> D-Xylulose 5-phosphate (R01529, EC 5.1.3.1). Catalysed by ribulose-phosphate 3-epimerase: rpe (KP003_16995).
5. D-Ribulose 5-phosphate <=> D-Ribose 5-phosphate. D-Ribose 5-phosphate <=> D-Ribulose 5-phosphate (R01056, EC 5.3.1.6). Catalysed by ribose 5-phosphate isomerase B: rpiB (KP003_04835).

[Pentose phosphate pathway (Pentose phosphate cycle) (module M00004, partly present)]
1. beta-D-Glucose 6-phosphate => D-Glucono-1,5-lactone 6-phosphate. Reaction R02736 or R10907. No gene is listed for this step.
2. D-Glucono-1,5-lactone 6-phosphate => 6-Phospho-D-gluconate. Reaction R02035. No gene is listed for this step.
3. 6-Phospho-D-gluconate => D-Ribulose 5-phosphate. Reaction R01528 or R10221. No gene is listed for this step.
4. D-Ribulose 5-phosphate <=> D-Xylulose 5-phosphate. Reaction R01529 (rpe), as in step 4 of module M00007.
5. From the product of step 3: D-Ribulose 5-phosphate <=> D-Ribose 5-phosphate. Reaction R01056 (rpiB), as in step 5 of module M00007.
6. D-Ribose 5-phosphate + D-Xylulose 5-phosphate <=> Sedoheptulose 7-phosphate + D-Glyceraldehyde 3-phosphate. Reaction R01641 (KP003_00075, KP003_00080, tkt), as in step 3 of module M00007.
7. Sedoheptulose 7-phosphate + D-Glyceraldehyde 3-phosphate <=> D-Erythrose 4-phosphate + D-Fructose 6-phosphate. Reaction R08575 (fsa), as in step 2 of module M00007.
8. D-Erythrose 4-phosphate + D-Xylulose 5-phosphate <=> D-Fructose 6-phosphate + D-Glyceraldehyde 3-phosphate. Reaction R01067 (KP003_00075, KP003_00080, tkt), as in step 1 of module M00007.
9. D-Fructose 6-phosphate <=> alpha-D-Glucose 6-phosphate. alpha-D-Glucose 6-phosphate <=> D-Fructose 6-phosphate (R13199, EC 5.3.1.9). Catalysed by glucose-6-phosphate isomerase: KP003_16250.
10. alpha-D-Glucose 6-phosphate <=> beta-D-Glucose 6-phosphate (R02739, EC 5.3.1.9). Catalysed by glucose-6-phosphate isomerase: KP003_16250.

[Formaldehyde assimilation, ribulose monophosphate pathway (module M00345, partly present)]
1. D-Ribulose 5-phosphate + Formaldehyde <=> D-arabino-Hex-3-ulose 6-phosphate. Reaction R05338. No gene is listed for this step.
2. D-arabino-Hex-3-ulose 6-phosphate <=> D-Fructose 6-phosphate. Reaction R05339. No gene is listed for this step.
3. D-Fructose 6-phosphate => D-Fructose 1,6-bisphosphate. ATP + D-Fructose 6-phosphate <=> ADP + D-Fructose 1,6-bisphosphate (R00756, EC 2.7.1.11). Catalysed by 6-phosphofructokinase 1: pfkA (KP003_08030); ATP-dependent phosphofructokinase / diphosphate-dependent phosphofructokinase: KP003_05220, KP003_06065.
4. D-Fructose 1,6-bisphosphate <=> D-Glyceraldehyde 3-phosphate. D-Fructose 1,6-bisphosphate <=> Glycerone phosphate + D-Glyceraldehyde 3-phosphate (R01068, EC 4.1.2.13). Catalysed by fructose-bisphosphate aldolase, class II: KP003_15080.

[Further reactions]
  D-Ribose 5-phosphate <=> 5-Phospho-alpha-D-ribose 1-diphosphate. ATP + D-Ribose 5-phosphate <=> AMP + 5-Phospho-alpha-D-ribose 1-diphosphate (R01049, EC 2.7.6.1). Catalysed by ribose-phosphate pyrophosphokinase: KP003_06320.
  D-Glyceraldehyde => D-Glycerate. D-Glyceraldehyde + H2O + Oxidized ferredoxin <=> D-Glycerate + H+ + Reduced ferredoxin (R08571, EC 1.2.7.5). Catalysed by aldehyde:ferredoxin oxidoreductase: KP003_00220, KP003_00855, KP003_03645, KP003_12845.
  D-Glyceraldehyde 3-phosphate => 3-Phospho-D-glycerate. D-Glyceraldehyde 3-phosphate + NADP+ + H2O <=> 3-Phospho-D-glycerate + NADPH + H+ (R01058, EC 1.2.1.9). Catalysed by glyceraldehyde-3-phosphate dehydrogenase (NADP+): KP003_11215.
  D-Fructose 6-phosphate <=> D-Fructose 1,6-bisphosphate. Diphosphate + D-Fructose 6-phosphate <=> Orthophosphate + D-Fructose 1,6-bisphosphate (R00764, EC 2.7.1.90). Catalysed by ATP-dependent phosphofructokinase / diphosphate-dependent phosphofructokinase: KP003_05220, KP003_06065.
  D-Fructose 1,6-bisphosphate => D-Fructose 6-phosphate. D-Fructose 1,6-bisphosphate + H2O <=> D-Fructose 6-phosphate + Orthophosphate (R00762, EC 3.1.3.11). Catalysed by fructose-1,6-bisphosphatase I: KP003_10465.
  alpha-D-Glucose 6-phosphate <=> beta-D-Fructose 6-phosphate (R02740, EC 5.3.1.9). Catalysed by glucose-6-phosphate isomerase: KP003_16250.
  D-Glycerate => 2-Phospho-D-glycerate. D-Glycerate + ATP <=> 2-Phospho-D-glycerate + ADP (R08572, EC 2.7.1.165). Catalysed by glycerate 2-kinase: KP003_17400.

[Modules complete in this genome]
  PRPP biosynthesis, ribose-5P => PRPP (M00005)
  Pentose phosphate pathway, non-oxidative phase, fructose-6P => ribose-5P (M00007)
